# Protein modification > phosphorylation > CMGC protein kinase superfamily > protein kinase (RCK)

Organism: Spirodela polyrhiza
Source: MapMan bin assignment (MapMan store resource 545)

Genes assigned to this bin (3):
- spipo11g0007300
- spipo4g0048300
- spipo5g0075300

Identifier: 18.4.3.7
Parent bin: Protein modification > phosphorylation > CMGC protein kinase superfamily
